Pathway: Glyoxylate and dicarboxylate metabolism - Hevea brasiliensis (rubber tree)
KEGG pathway hbr00630
Organism: Hevea brasiliensis (rubber tree) (Eukaryotes > Plants > Eudicots > Spurge family)
The steps and any description are KEGG's general ones. This genome's genes are matched to them by orthology.
Class: Metabolism > Carbohydrate metabolism

## Photorespiration (module M00532, complete in this genome)
Step 1: D-Ribulose 1,5-bisphosphate => 2-Phosphoglycolate + 3-Phospho-D-glycerate. D-Ribulose 1,5-bisphosphate + Oxygen <=> 3-Phospho-D-glycerate + 2-Phosphoglycolate (R03140, EC 4.1.1.39). Catalysed by ribulose-bisphosphate carboxylase large chain: rbcL (10351912), 110668645; ribulose-bisphosphate carboxylase small chain: 110657546, 110661450, 110646335, 110658255, 110658256.
Step 2: 2-Phosphoglycolate => Glycolate. 2-Phosphoglycolate + H2O <=> Glycolate + Orthophosphate (R01334, EC 3.1.3.18). Catalysed by phosphoglycolate phosphatase: 110656819, 110632817, 110642698.
Step 3: Glycolate + Oxygen <=> Glyoxylate + Hydrogen peroxide (R00475, EC 1.1.3.15). Catalysed by (S)-2-hydroxy-acid oxidase: 110646575, 110664770, 110664782, 110635601.
Step 4: Hydrogen peroxide => Oxygen. 2 Hydrogen peroxide <=> Oxygen + 2 H2O (R00009, EC 1.11.1.6). Catalysed by catalase: 110660630, 110660979, 110660980, 110654391, 110654392, 110638723.
Step 5: From the product of step 3: Glyoxylate + L-Glutamate => 2-Oxoglutarate + Glycine. Glycine + 2-Oxoglutarate <=> Glyoxylate + L-Glutamate (R00372, EC 2.6.1.4, 2.6.1.44). Catalysed by alanine-glyoxylate transaminase / serine-glyoxylate transaminase / serine-pyruvate transaminase: 110634391, 110634392, 110638614; glutamate--glyoxylate aminotransferase: 110645911, 110640694.
  Alternative to step 5: Glyoxylate => Glycine. L-Alanine + Glyoxylate <=> Pyruvate + Glycine (R00369, EC 2.6.1.44). Catalysed by alanine-glyoxylate transaminase / serine-glyoxylate transaminase / serine-pyruvate transaminase: 110634391, 110634392, 110638614; glutamate--glyoxylate aminotransferase: 110645911, 110640694.
Step 6: Glycine => L-Serine. 5,10-Methylenetetrahydrofolate + Glycine + H2O <=> Tetrahydrofolate + L-Serine (R00945, EC 2.1.2.1). Catalysed by glycine hydroxymethyltransferase: 110658736, 110655811, 110645242, 110644800, 110645039, 110647231, 110671650, 110671651, 110634818, 110634555.
Step 7: L-Serine + Glyoxylate <=> Hydroxypyruvate + Glycine (R00588, EC 2.6.1.45). Catalysed by alanine-glyoxylate transaminase / serine-glyoxylate transaminase / serine-pyruvate transaminase: 110634391, 110634392, 110638614.
Step 8: Hydroxypyruvate => D-Glycerate. D-Glycerate + NAD+ <=> Hydroxypyruvate + NADH + H+ (R01388, EC 1.1.1.29, 1.1.1.81). Catalysed by glycerate dehydrogenase: 110638667; glyoxylate/hydroxypyruvate reductase: 110635861, 110669044, 110669059, 110669061. Alternatively: D-Glycerate + NADP+ <=> Hydroxypyruvate + NADPH + H+ (R01392, EC 1.1.1.79, 1.1.1.81). Catalysed by glyoxylate/hydroxypyruvate reductase: 110635861, 110669044, 110669059, 110669061; glyoxylate/succinic semialdehyde reductase: 110650428, 110642287.
Step 9: D-Glycerate => 3-Phospho-D-glycerate. ATP + D-Glycerate <=> ADP + 3-Phospho-D-glycerate (R01514, EC 2.7.1.31). Catalysed by D-glycerate 3-kinase: 110653825, 110653827.
Step 10: From the product of step 7: Glycine => Ammonia. Glycine + Tetrahydrofolate + NAD+ <=> 5,10-Methylenetetrahydrofolate + Ammonia + CO2 + NADH + H+ (R01221, EC 1.4.1.27). Catalysed by glycine cleavage system P protein (glycine dehydrogenase): 110645328, 110631751; dihydrolipoyl dehydrogenase: 110637222, 110632966, 110633099, 110633025; glycine cleavage system T protein (aminomethyltransferase): 110670622, 110670638, 110633344; glycine cleavage system H protein: 110653909, 110654832, 110642144.

## Glyoxylate cycle (module M00012, complete in this genome)
Step 1: Acetyl-CoA + Oxaloacetate <=> Citrate. Citrate + CoA <=> Acetyl-CoA + H2O + Oxaloacetate (R00351, EC 2.3.3.1). Catalysed by citrate synthase: 110669333, 110658976, 110644263, 110663509.
Step 2: Citrate <=> cis-Aconitate. Citrate <=> cis-Aconitate + H2O (R01325, EC 4.2.1.3). Catalysed by aconitate hydratase: 110672582, 110632429, 110642217.
Step 3: cis-Aconitate <=> Isocitrate. Isocitrate <=> cis-Aconitate + H2O (R01900, EC 4.2.1.3). Catalysed by aconitate hydratase: 110672582, 110632429, 110642217.
Step 4: Isocitrate => Glyoxylate. Isocitrate <=> Succinate + Glyoxylate (R00479, EC 4.1.3.1). Catalysed by isocitrate/methylisocitrate lyase: 110632150.
Step 5: Acetyl-CoA + Glyoxylate <=> (S)-Malate. (S)-Malate + CoA <=> Acetyl-CoA + H2O + Glyoxylate (R00472, EC 2.3.3.9). Catalysed by malate synthase: 110665281.
Step 6: (S)-Malate <=> Oxaloacetate. (S)-Malate + NAD+ <=> Oxaloacetate + NADH + H+ (R00342, EC 1.1.1.37). Catalysed by malate dehydrogenase: 110659499, 110663057, 110663047, 110635465; malate dehydrogenase: 110652548, 110648286, 110666160, 110650768, 110670369, 110646459, 110644653.

## Further reactions
  Acetyl-CoA => Acetoacetyl-CoA. 2 Acetyl-CoA <=> CoA + Acetoacetyl-CoA (R00238, EC 2.3.1.9). Catalysed by acetyl-CoA C-acetyltransferase: 110647342, 110637243, 110641512.
  Formate <=> CO2. Formate + NAD+ <=> H+ + CO2 + NADH (R00519, EC 1.17.1.9). Catalysed by formate dehydrogenase: 110657570, 110666108.
  Oxalate => Oxalyl-CoA. ATP + Oxalate + CoA <=> AMP + Diphosphate + Oxalyl-CoA (R01558, EC 6.2.1.8). Catalysed by oxalate---CoA ligase: 110658382, 110671763, 110652159.
  Glycolate <=> Glyoxylate. Glycolate + NADP+ <=> Glyoxylate + NADPH + H+ (R00465, EC 1.1.1.79). Catalysed by glyoxylate/hydroxypyruvate reductase: 110635861, 110669044, 110669059, 110669061; glyoxylate/succinic semialdehyde reductase: 110650428, 110642287.
  Glycolate <=> Glyoxylate. Glycolate + NAD+ <=> Glyoxylate + NADH + H+ (R00717, EC 1.1.1.29). Catalysed by glycerate dehydrogenase: 110638667.
  L-Glutamate => L-Glutamine. ATP + L-Glutamate + Ammonia <=> ADP + Orthophosphate + L-Glutamine (R00253, EC 6.3.1.2). Catalysed by glutamine synthetase: 110640854, 110647574, 110663870, 110672051, 110645923, 110645924, 110645987.
  L-Glutamine + 2-Oxoglutarate => L-Glutamate. 2 L-Glutamate + 2 Oxidized ferredoxin <=> L-Glutamine + 2-Oxoglutarate + 2 Reduced ferredoxin + 2 H+ (R00021, EC 1.4.7.1). Catalysed by glutamate synthase (ferredoxin): 110658224, 110664043.
  Acetate => Acetyl-CoA. ATP + Acetate + CoA <=> AMP + Diphosphate + Acetyl-CoA (R00235, EC 6.2.1.1). Catalysed by acetyl-CoA synthetase: 110652235, 110639839; acetate/butyrate---CoA ligase: 110632938, 110632937.
  N-Formylderivatives => Formate. Formamide + H2O <=> Formate + Ammonia (R00524, EC 3.5.1.49). Catalysed by formamidase: 110651537.
  N-Formylderivatives => Formate. 10-Formyltetrahydrofolate + H2O <=> Formate + Tetrahydrofolate (R00944, EC 3.5.1.10). Catalysed by formyltetrahydrofolate deformylase: 110666049.

## Compounds on the reference map, across all species
Oxygen; CO2; Ammonia; Pyruvate; Acetyl-CoA; L-Glutamate; 2-Oxoglutarate; Hydrogen peroxide; Acetate; Oxaloacetate; Glycine; Succinate; Glyoxylate; Formate; L-Glutamine; L-Serine; Succinyl-CoA; Propanoyl-CoA; Glycerone phosphate; Butanoyl-CoA; (S)-Malate; Citrate; Glycolate; Hydroxypyruvate; 3-Phospho-D-glycerate; Oxalate; D-Glycerate; Glycolaldehyde; Isocitrate; Oxalyl-CoA; Acetoacetyl-CoA; cis-Aconitate; meso-Tartaric acid; 2-Phospho-D-glycerate; (S)-Methylmalonyl-CoA; Formyl-CoA; Crotonoyl-CoA; Pentanoyl-CoA; (R,R)-Tartaric acid; Dihydroxyfumarate; 2-Phosphoglycolate; 4-Hydroxy-2-oxoglutarate; 2-Hydroxy-3-oxopropanoate; D-Ribulose 1,5-bisphosphate; (R)-Methylmalonyl-CoA; Ethylene glycol; Mesaconate; 3-Ethylmalate; 3-Oxalomalate; 3-Propylmalate; Formyl phosphate; 2-Hydroxy-3-oxoadipate; 2-Hydroxy-3-oxosuccinate; trans-2,3-Epoxysuccinate; (R)-3-Hydroxybutanoyl-CoA; L-threo-3-Methylaspartate; L-Malyl-CoA; L-erythro-3-Methylmalyl-CoA; 2-Methylfumaryl-CoA; N-Formylderivatives; (2S)-Ethylmalonyl-CoA; (2S)-Methylsuccinyl-CoA; (2R)-Ethylmalonyl-CoA; D-Ribulose 1-phosphate

## Modules complete in this genome
  Glyoxylate cycle (M00012)
  Glycine cleavage system (M00621)
  Photorespiration (M00532)

## Related pathways
  Glycolysis / Gluconeogenesis; Citrate cycle (TCA cycle); Pentose phosphate pathway; Ascorbate and aldarate metabolism; Fatty acid degradation; Purine metabolism; Alanine, aspartate and glutamate metabolism; Glycine, serine and threonine metabolism; Pyruvate metabolism; Carbon fixation by Calvin cycle; Vitamin B6 metabolism; Nitrogen metabolism
